Pathway: Glycosphingolipid biosynthesis - lacto and neolacto series - Portunus trituberculatus (swimming crab)
KEGG pathway ptru00601
Organism: Portunus trituberculatus (swimming crab) (Eukaryotes > Animals > other Arthropods > Crustaceans)
Genes are placed on KEGG's reference pathway by orthology. The organism may not use every step.
Class: Metabolism > Glycan biosynthesis and metabolism

## Reactions
* Lc3Cer => Lc4Cer. UDP-D-galactose + Lc3Cer <=> UDP + Lc4Cer (R06006, EC 2.4.1.86). Catalysed by beta-1,3-galactosyltransferase 5: 123503731; beta-1,3-galactosyltransferase 1: 123510731, 123510937; beta-1,3-galactosyltransferase 2: 123507710, 123509195, 123514679.
* Lc3Cer => Paragloboside. UDP-D-galactose + Lc3Cer <=> UDP + Paragloboside (R05977, EC 2.4.1.-). Catalysed by beta-1,4-galactosyltransferase 2: 123502121; beta-1,4-galactosyltransferase 3: 123503397.
* Lc4Cer => IV2Fuc-Lc4Cer. GDP-L-fucose + Lc4Cer <=> GDP + IV2Fuc-Lc4Cer (R06156, EC 2.4.1.69). Catalysed by galactoside 2-L-fucosyltransferase 1/2: 123503225, 123503453, 123503506, 123503571, 123503641, 123503707, 123503854, 123506921, 123507897, 123520469.
* (Gal)3 (Glc)1 (GlcNAc)1 (Cer)1 => Type IB glycolipid. GDP-L-fucose + G00038 <=> GDP + Type IB glycolipid (R06170, EC 2.4.1.69). Catalysed by galactoside 2-L-fucosyltransferase 1/2: 123503225, 123503453, 123503506, 123503571, 123503641, 123503707, 123503854, 123506921, 123507897, 123520469.
* nLc5Cer => nLc6Cer. UDP-D-galactose + nLc5Cer <=> UDP + nLc6Cer (R06033, EC 2.4.1.-). Catalysed by beta-1,4-galactosyltransferase 3: 123503397.
* nLc6Cer => VI2Fuc-nLc6. GDP-L-fucose + nLc6Cer <=> GDP + VI2Fuc-nLc6 (R06035, EC 2.4.1.69). Catalysed by galactoside 2-L-fucosyltransferase 1/2: 123503225, 123503453, 123503506, 123503571, 123503641, 123503707, 123503854, 123506921, 123507897, 123520469.
* IV3Gala-nLc4-Cer => Type II B antigen. GDP-L-fucose + IV3Gala-nLc4-Cer <=> GDP + Type II B antigen (R06027, EC 2.4.1.-). Catalysed by galactoside 2-L-fucosyltransferase 1/2: 123503225, 123503453, 123503506, 123503571, 123503641, 123503707, 123503854, 123506921, 123507897, 123520469.
* Paragloboside => IV2Fuc-nLc4Cer. GDP-L-fucose + Paragloboside <=> GDP + IV2Fuc-nLc4Cer (R06024, EC 2.4.1.69). Catalysed by galactoside 2-L-fucosyltransferase 1/2: 123503225, 123503453, 123503506, 123503571, 123503641, 123503707, 123503854, 123506921, 123507897, 123520469.
* Paragloboside => IV4Gala-nLc4-Cer. UDP-D-galactose + Paragloboside <=> UDP + IV4Gala-nLc4-Cer (R11375, EC 2.4.1.228). Catalysed by lactosylceramide 4-alpha-galactosyltransferase: 123503072, 123508246, 123509868, 123520790.
* Gal-TypeIIA glycolipid => Type IIIH glycolipid. GDP-L-fucose + Gal-TypeIIA glycolipid <=> GDP + Type IIIH glycolipid (R06031, EC 2.4.1.69). Catalysed by galactoside 2-L-fucosyltransferase 1/2: 123503225, 123503453, 123503506, 123503571, 123503641, 123503707, 123503854, 123506921, 123507897, 123520469.
* (Gal)4 (GalNAc)1 (Glc)1 (GlcNAc)2 (LFuc)1 (Cer)1 => (Gal)4 (GalNAc)1 (Glc)1 (GlcNAc)2 (LFuc)2 (Cer)1. GDP-L-fucose + G00073 <=> GDP + G00074 (R06041, EC 2.4.1.69). Catalysed by galactoside 2-L-fucosyltransferase 1/2: 123503225, 123503453, 123503506, 123503571, 123503641, 123503707, 123503854, 123506921, 123507897, 123520469.
* GDP-L-fucose + iso-nLc8Cer <=> GDP + Monofucosyllactoisooctaosylceramide (R06085, EC 2.4.1.69). Catalysed by galactoside 2-L-fucosyltransferase 1/2: 123503225, 123503453, 123503506, 123503571, 123503641, 123503707, 123503854, 123506921, 123507897, 123520469.
* GDP-L-fucose + Monofucosyllactoisooctaosylceramide <=> GDP + G00079 (R06086, EC 2.4.1.69). Catalysed by galactoside 2-L-fucosyltransferase 1/2: 123503225, 123503453, 123503506, 123503571, 123503641, 123503707, 123503854, 123506921, 123507897, 123520469.
* GDP-L-fucose + iso-nLc8Cer <=> GDP + Monofucosyllactoisooctaosylceramide (R06089, EC 2.4.1.69). Catalysed by galactoside 2-L-fucosyltransferase 1/2: 123503225, 123503453, 123503506, 123503571, 123503641, 123503707, 123503854, 123506921, 123507897, 123520469.
* GDP-L-fucose + Monofucosyllactoisooctaosylceramide <=> GDP + G00079 (R06090, EC 2.4.1.69). Catalysed by galactoside 2-L-fucosyltransferase 1/2: 123503225, 123503453, 123503506, 123503571, 123503641, 123503707, 123503854, 123506921, 123507897, 123520469.
